S-adenosylmethioninamine biosynthesis in Achromobacter animicus

Class: Amine and polyamine biosynthesis. Proteins placed by automatic annotation (unreviewed entries).

Sub-pathway: S-adenosylmethioninamine from S-adenosyl-L-methionine
Step 1 of 1: adenosylmethionine decarboxylase (EC 4.1.1.50). Genes: speH (LMG26690_02788, A0A6S7AUH0)
  S-adenosyl-L-methionine + H(+) = S-adenosyl 3-(methylsulfanyl)propylamine + CO2 [RHEA:15981]
